MapMan bin: Cell wall organisation > cellulose > cellulose synthase complex (CSC) > CSC components > cellulose synthase (CesA)
Species: Miscanthus sinensis
Database: MapMan bin assignment (PLAZA 5.0)
Identifier: 21.1.1.1.1
Parent bin: Cell wall organisation > cellulose > cellulose synthase complex (CSC) > CSC components

Genes assigned to this bin (20):
- Misin01G014600
- Misin01G038100
- Misin01G206300
- Misin02G008300
- Misin02G023500
- Misin02G190600
- Misin03G080000
- Misin03G087200
- Misin03G174800
- Misin04G077200
- Misin04G095900
- Misin04G185900
- Misin05G056900
- Misin05G265800
- Misin06G263100
- Misin16G068700
- Misin17G073200
- Misin18G196500
- Misin19G174600
- Misin19G189400
